Flagellar assembly - Apirhabdus apintestini
KEGG pathway aapt02040
Organism: Apirhabdus apintestini (Prokaryotes > Bacteria > Enterobacteria > Apirhabdus)
The steps and any description are KEGG's general ones. This genome's genes are matched to them by orthology.
Only part of this genome's gene assignments is listed here.
Class: Cellular Processes > Cell motility

[Genes]
- flgA (QNH14_18140): flagellar basal body P-ring formation protein FlgA [K02386]
- flgC (QNH14_18130): flagellar basal-body rod protein FlgC [K02388]
- flgE (QNH14_18120): flagellar hook protein FlgE [K02390]
- flgJ (QNH14_18095): peptidoglycan hydrolase FlgJ [K02395]
- QNH14_18085: flagellar basal body rod C-terminal domain-containing protein [K02396]
- flgL (QNH14_18080): flagellar hook-associated protein 3 FlgL [K02397]
- flgN (QNH14_18150): flagellar biosynthesis protein FlgN [K02399]
- flhC (QNH14_18005): flagellar transcriptional activator FlhC [K02402]
- flhD (QNH14_18010): flagellar transcriptional activator FlhD [K02403]
- fliL (QNH14_02675): flagellar protein FliL [K02415]
- fliN (QNH14_02685): flagellar motor switch protein FliN [K02417]
- fliO (QNH14_02690): flagellar protein FliO/FliZ [K02418]
- fliQ (QNH14_02700): flagellar biosynthesis protein FliQ [K02420]
- fliR (QNH14_02705): flagellar biosynthesis protein FliR [K02421]
- fliS (QNH14_18020): flagellar secretion chaperone FliS [K02422]
